Gluconeogenesis in Mycobacterium lepromatosis

Class: Carbohydrate biosynthesis. Proteins placed by automatic annotation (unreviewed entries).

Member: phosphoenolpyruvate carboxykinase (GTP) (EC 4.1.1.32). Genes: pckA (MLPM_2624, A0A0F4ENG7)
  oxaloacetate + GTP = phosphoenolpyruvate + GDP + CO2 [RHEA:10388]
Member: fructose-bisphosphatase (EC 3.1.3.11). Genes: glpX (MLPM_1946, A0A0F4EPD4)
  beta-D-fructose 1,6-bisphosphate + H2O = beta-D-fructose 6-phosphate + phosphate [RHEA:11064]
Member: glucose-6-phosphate isomerase (EC 5.3.1.9). Genes: pgi (MLPM_0150, A0A0F4ESK4)
  alpha-D-glucose 6-phosphate = beta-D-fructose 6-phosphate [RHEA:11816]
Member: triose-phosphate isomerase (EC 5.3.1.1). Genes: tpi (MLPM_0572, A0A0F4EVE5)
  D-glyceraldehyde 3-phosphate = dihydroxyacetone phosphate [RHEA:18585]
